Organism: Draconibacterium sediminis. Proteins placed by automatic annotation (unreviewed entries).

Other members. Genes: lspA (LH29_02430, A0A0D8JBT8)

Pathway: lipoprotein biosynthesis (signal peptide cleavage) (protein modification) in Draconibacterium sediminis.
